PELO:HBS1L and ABCE1 dissociate a ribosome on a non-stop mRNA

Organism: Dictyostelium discoideum
Source: Reactome R-DDI-9954714

Inferred computationally, by protein orthology, from the curated human pathway; names of forms and residue numbers follow that pathway's proteins.

References, PMID: 23685075, 24581494, 25132172, 22358840, 22503425, 21448132, 20947765, 23031510

Part of: Ribosome-associated quality control

Steps in order:

Reaction 1: PELO:HBS1L-1:GTP binds 80S ribosome:non-stop mRNA:peptidyl-tRNA with nascent peptide
Inputs: 80S Ribosome:non-stop mRNA:peptidyl-tRNA with elongating peptide + PELO:HBS1L-1:GTP
Outputs: PELO:HBS1L-1:GTP:80S ribosome:non-stop mRNA:peptidyl-tRNA with nascent peptide
Takes place in: cytosol
Where:
  80S Ribosome:non-stop mRNA:peptidyl-tRNA with elongating peptide = complex of 80S ribosome, peptidyl-tRNA with elongated peptide, Ghost homologue of non-stop mRNA
  80S ribosome = complex of 60S ribosomal complex, 40S ribosomal complex
  60S ribosomal complex = complex of RPLP1, RPL23, RPL27, RPL35A, RPL21, RPL12, RPL19, Ghost homologue of RPL41, RPL5, Ghost homologue of 28S rRNA, RPLP0, RPL27A(2-148), RPL14, Ghost homologue of RPL22,RPL22L1, RPL31, RPL4, Ghost homologue of 5S rRNA, RPL6, RPL10A, RPL13A, RPL24, RPL36, RPL30, RPL17, RPL37, RPL28, rpl15-2 (rpl15-1), Ghost homologue of RPL37A, RPL7A, RPL3, RPL23A, RPL7, RPL18, Ghost homologue of 5.8S rRNA, RPLP2, RPL18A, Homologues of RPL40, RPL32, RPL10, RPL36A, RPL13, RPL11, RPL38, Ghost homologue of RPL34, RPL9, RPL26, RPL29, RPL35, RPL8, RPL39
  Homologues of RPL40 = any of ubqD(77-128), ubqF(77-128), ubqG(77-128), ubqI(77-128), ubqH(77-128), ubqJ(77-128), ubqB(77-128)
  40S ribosomal complex = complex of RPS18, RPS9, RPS10, RPS29, RPS3, Ghost homologue of 18S rRNA, RPS27, Homologues of RPS27A(77-156), RPS13, RPS2(1-293), RPS14, RPS24, RPSA, RPS6, RPS15, rps4, RPS8, RPS19, RPS21, RPS25, Homologues of FAU, RPS5, RPS12, RPS20, RPS23, RPS28, RPS26, RPS3A, RPS11, RPS15A, RPS16, RPS7, RPS17
  Homologues of RPS27A(77-156) = any of ubqD(77-156), ubqF(77-156), ubqG(77-156), ubqI(77-156), ubqH(77-156), ubqJ(77-156), ubqB(77-156)
  Homologues of FAU = any of nedd8l2(1-74), FAU (DDB_G0282441), nedd8l1(1-74)
  PELO:HBS1L-1:GTP = complex of HBS1L-1:GTP, PELO
  HBS1L-1:GTP = complex of GTP, HBS1
  PELO:HBS1L-1:GTP:80S ribosome:non-stop mRNA:peptidyl-tRNA with nascent peptide = complex of 80S Ribosome:non-stop mRNA:peptidyl-tRNA with elongating peptide, PELO:HBS1L-1:GTP
References, PMID: 24581494, 22358840, 22503425, 21448132, 20947765, 23031510
Next: step 2

Reaction 2: ABCE1:ATP binds PELO:HBS1L-1:GTP:80S ribosome:non-stop mRNA:peptidyl-tRNA with nascent peptide and HBS1L-1:GDP is released
Inputs: PELO:HBS1L-1:GTP:80S ribosome:non-stop mRNA:peptidyl-tRNA with nascent peptide + ABCE1:ATP
Outputs: ABCE1:ATP:PELO:80S Ribosome:non-stop mRNA:peptidyl-tRNA with elongating peptide + Pi + HBS1L-1:GDP
Takes place in: cytosol
Catalysed by: PELO:HBS1L-1:GTP:80S ribosome:non-stop mRNA:peptidyl-tRNA with nascent peptide, GTPase activity (active unit: HBS1) (EC 3.6.5.-)
Where:
  ABCE1:ATP = complex of 2 ATP, ABCE1
  ABCE1:ATP:PELO:80S Ribosome:non-stop mRNA:peptidyl-tRNA with elongating peptide = complex of 80S Ribosome:non-stop mRNA:peptidyl-tRNA with elongating peptide, ABCE1:ATP, PELO
  HBS1L-1:GDP = complex of HBS1, GDP
References, PMID: 22358840, 21448132, 23031510
Next: step 3

Reaction 3: ABCE1:PELO:80S Ribosome:non-stop mRNA:peptidyl-tRNA with elongating peptide dissociates yielding ABCE1:40S ribosomal subunit, PELO, and 60S ribosomal subunit:peptidyl-tRNA with nascent peptide
Inputs: ABCE1:ATP:PELO:80S Ribosome:non-stop mRNA:peptidyl-tRNA with elongating peptide
Outputs: 60S ribosomal subunit:peptidyl-tRNA with nascent peptide + 2 Pi + ABCE1:ADP:40S ribosomal subunit + PELO
Takes place in: cytosol
Catalysed by: ABCE1:ATP:PELO:80S Ribosome:non-stop mRNA:peptidyl-tRNA with elongating peptide, ATP hydrolysis activity (active unit: ABCE1) (EC 3.6.1.3)
Where:
  60S ribosomal subunit:peptidyl-tRNA with nascent peptide = complex of 60S ribosomal complex, peptidyl-tRNA with elongated peptide
  ABCE1:ADP:40S ribosomal subunit = complex of ABCE1:ADP, 40S ribosomal complex
  ABCE1:ADP = complex of ABCE1, 2 ADP
References, PMID: 25132172, 22358840, 23667253, 23031510

Participating genes (85): DDB_G0282441, HBS1, abcE1, nedd8l1, nedd8l2, pelo, rpl10, rpl10a, rpl11, rpl12, rpl13, rpl13a, rpl14, rpl15-1, rpl17, rpl18, rpl18a, rpl19, rpl21, rpl23, rpl23a, rpl24, rpl26, rpl27, rpl27a, rpl28, rpl29, rpl3, rpl30, rpl31, rpl32, rpl35, rpl35a, rpl36, rpl36a, rpl37, rpl38, rpl39, rpl4, rpl5, rpl6, rpl7, rpl7a, rpl8, rpl9, rplp0, rplp1, rplp2, rps10, rps11, rps12, rps13, rps14, rps15, rps15a, rps16, rps17, rps18, rps19, rps2, rps20, rps21, rps23, rps24, rps25, rps26, rps27, rps28, rps29, rps3, rps3a, rps4, rps5, rps6, rps7, rps8, rps9, rpsA, ubqB, ubqD, ubqF, ubqG, ubqH, ubqI, ubqJ